Lipoprotein biosynthesis (signal peptide cleavage) in Ancylobacter pratisalsi

Class: Protein modification. Proteins placed by automatic annotation (unreviewed entries).

Other members. Genes: lspA (G3A50_09350, A0A6P1YLD2)
